Taurine biosynthesis in Spodoptera exigua

Class: Organosulfur biosynthesis. Proteins placed by automatic annotation (unreviewed entries).

Sub-pathway: hypotaurine from L-cysteine
Step 1 of 2: cysteine dioxygenase (EC 1.13.11.20). Genes: HW555_010451 (A0A835L5N2)
  L-cysteine + O2 = 3-sulfino-L-alanine + H(+) [RHEA:20441]
